# Protein biosynthesis > organelle machinery > translation elongation > elongation factor (EF-Tu)

Organism: Beta vulgaris subsp. vulgaris
Source: MapMan bin assignment (MapMan store resource 534)

Genes assigned to this bin (3):
- bv2_034780_nmht
- bv5_118240_cxch
- bv_018790_yrnq

Identifier: 17.6.4.1
Parent bin: Protein biosynthesis > organelle machinery > translation elongation
